Pathway: Chloroalkane and chloroalkene degradation - Streptomyces genisteinicus
KEGG pathway sgj00625
Organism: Streptomyces genisteinicus (Prokaryotes > Bacteria > Actinomycetota > Streptomyces)
Genes are placed on KEGG's reference pathway by orthology. The organism may not use every step.
Class: Metabolism > Xenobiotics biodegradation and metabolism

[Reactions]
* Chloroacetaldehyde => Chloroacetic acid. Chloroacetaldehyde + NAD+ + H2O <=> Chloroacetic acid + NADH + H+ (R05286, EC 1.2.1.3). Catalysed by aldehyde dehydrogenase (NAD+): IAG43_17465, IAG43_19815, IAG43_05995.
* Chloroacetic acid => Glycolate. Chloroacetic acid + H2O <=> Glycolate + Hydrochloric acid (R05287, EC 3.8.1.2, 3.8.1.3). Catalysed by 2-haloacid dehalogenase: IAG43_22395; haloacetate dehalogenase: IAG43_18100.
* trans-3-Chloro-2-propene-1-ol => trans-3-Chloroallyl aldehyde. trans-3-Chloro-2-propene-1-ol + NAD+ <=> trans-3-Chloroallyl aldehyde + NADH + H+ (R05233, EC 1.1.1.1). Catalysed by S-(hydroxymethyl)glutathione dehydrogenase / alcohol dehydrogenase: IAG43_05990; alcohol dehydrogenase, propanol-preferring: IAG43_31670.
* trans-3-Chloroallyl aldehyde => trans-3-Chloroacrylic acid. trans-3-Chloroallyl aldehyde + H2O <=> trans-3-Chloroacrylic acid + 2 H+ (R05237, EC 1.2.1.3). Catalysed by aldehyde dehydrogenase (NAD+): IAG43_17465, IAG43_19815, IAG43_05995.
* cis-3-Chloro-2-propene-1-ol => cis-3-Chloroallyl aldehyde. cis-3-Chloro-2-propene-1-ol + NAD+ <=> cis-3-Chloroallyl aldehyde + NADH + H+ (R05234, EC 1.1.1.1). Catalysed by S-(hydroxymethyl)glutathione dehydrogenase / alcohol dehydrogenase: IAG43_05990; alcohol dehydrogenase, propanol-preferring: IAG43_31670.
* cis-3-Chloroallyl aldehyde => cis-3-Chloroacrylic acid. cis-3-Chloroallyl aldehyde + H2O <=> cis-3-Chloroacrylic acid + 2 H+ (R05238, EC 1.2.1.3). Catalysed by aldehyde dehydrogenase (NAD+): IAG43_17465, IAG43_19815, IAG43_05995.
